Organism: Bradyrhizobium lablabi. Proteins placed by automatic annotation (unreviewed entries).

Sub-pathway: 1-deoxy-D-xylulose 5-phosphate from D-glyceraldehyde 3-phosphate and pyruvate
Step 1 of 1: 1-deoxy-D-xylulose-5-phosphate synthase (EC 2.2.1.7). Genes: dxs (CQ14_00145, A0A0R3MZK7), dxs (SAMN05444159_1763, A0A1M6MW24)
  D-glyceraldehyde 3-phosphate + pyruvate + H(+) = 1-deoxy-D-xylulose 5-phosphate + CO2 [RHEA:12605]

Pathway: 1-deoxy-D-xylulose 5-phosphate biosynthesis (metabolic intermediate biosynthesis) in Bradyrhizobium lablabi.
